Oxidative phosphorylation - Methanobacterium subterraneum
KEGG pathway msub00190
Organism: Methanobacterium subterraneum (Prokaryotes > Archaea > Methanobacteriota > Methanobacterium)
Genes are placed on KEGG's reference pathway by orthology. The organism may not use every step.
Class: Metabolism > Energy metabolism

[Genes]
BK009_07005: ATP synthase subunit A [K02117; EC 7.1.2.2, 7.2.2.1]
BK009_07010: ATP synthase subunit B [K02118]
BK009_06995: ATP synthase A1 subunit C [K02119]
BK009_07015: V-type ATP synthase subunit D [K02120]
BK009_06990: V-type ATP synthase subunit E [K02121]
BK009_07000: V-type ATP synthase subunit F [K02122]
BK009_06975: V-type ATP synthase subunit H [K02107]
BK009_06980: V-type ATP synthase subunit I [K02123]
BK009_06985: V-type ATP synthase subunit K [K02124]
BK009_05915: inorganic pyrophosphatase [K01507; EC 3.6.1.1]
BK009_10215: inorganic pyrophosphatase [K01507; EC 3.6.1.1]
BK009_10225: inorganic pyrophosphatase [K01507; EC 3.6.1.1]

[Modules complete in this genome]
V/A-type ATPase, prokaryotes (M00159)
